proanthocyanidins biosynthesis from flavanols

Organism: Quercus suber
Source: CorkoakCyc enzyme list, placed on PMN pathways by enzyme name (computationally predicted pathway/genome database)

Identifier: PWY-641
Pathway class: Proanthocyanidin Biosynthesis
Linked pathways: an anthocyanidin -> anthocyanin biosynthesis; (2R,3S,4S)-leucocyanidin -> leucopelargonidin and leucocyanidin biosynthesis; (2R,3S,4S)-leucopelargonidin -> leucopelargonidin and leucocyanidin biosynthesis
Evidence in the reference record: experimental
References: PMID 12376625, 12368498, 11549766, 11283341

Summary (from the reference record of this pathway):
Proanthocyanin biosynthesis occurs in Arabidopsis mainly in the seed coat. Proanthocyanidin is a condensed tannin, or polymeric flavonol.

Reactions in order:
1. a (2R,3S,4S)-leucoanthocyanidin + 2-oxoglutarate + dioxygen => a (4S)- 2,3-dehydroflavan-3,4-diol + succinate + CO2 + H2O (EC 1.14.20.4; RXN-18348)
   enzyme: anthocyanidin synthase, encoded by LOC111989281, LOC112009213, LOC112011949, LOC112000935
2. a (4S)- 2,3-dehydroflavan-3,4-diol + H+ => an anthocyanidin with a 3-hydroxy group + H2O (RXN-18349; spontaneous)
3. an anthocyanidin with a 3-hydroxy group + 2 NAD(P)H + H+ => a (2R,3R)-flavan-3-ol + 2 NAD(P)+ (EC 1.3.1.77; RXN-10693)
   enzyme: anthocyanidin reductase, encoded by LOC111989132, LOC112030255
4. a (2R,3R)-flavan-3-ol + UDP-α-D-glucose => a (2R,3R)-flavan-3-ol-3'-O-glucoside + UDP + H+ (EC 2.4.1; RXN-17698)
   no enzyme is linked to this step in the database
5. a (2R,3S,4S)-leucoanthocyanidin + NADPH + H+ => a (2R,3S)-flavan-3-ol + NADP+ + H2O (EC 1.17.1.3; RXN-10692)
   enzyme: leucoanthocyanidin reductase, encoded by LOC112002526, LOC112024706, LOC112036510
6. a (2R,3S)-flavan-3-ol + UDP-α-D-glucose => a (2R,3S)-flavan-3-ol-3'-O-glucoside + UDP + H+ (EC 2.4.1; RXN-17699)
   no enzyme is linked to this step in the database
7. a (2R,3R)-flavan-3-ol-3'-O-glucoside + a (2R,3S)-flavan-3-ol-3'-O-glucoside + dioxygen => a proanthocyanidin + 2 H2O + 2 β-D-glucopyranose (RXN-10691)
   no enzyme is linked to this step in the database
   follows step 4

Genes (9): LOC111989281, LOC112009213, LOC112011949, LOC112000935, LOC111989132, LOC112030255, LOC112002526, LOC112024706, LOC112036510
